# Amoebiasis - Muntiacus reevesi (Reeves' muntjac)
KEGG pathway mree05146
Organism: Muntiacus reevesi (Reeves' muntjac) (Eukaryotes > Animals > Mammals > Artiodactyla)
The steps and any description are KEGG's general ones. This genome's genes are matched to them by orthology.
Class: Human Diseases > Infectious disease: parasitic

Entamoeba histolytica, an extracellular protozoan parasite is a human pathogen that invades the intestinal epithelium. Infection occurs on ingestion of contaminated water and food. The pathogenesis of amoebiasis begins with parasite attachment and disruption of the intestinal mucus layer, followed by apoptosis of host epithelial cells. Intestinal tissue destruction causes severe dysentery and ulcerations in amoebic colitis. Several amoebic proteins such as lectins, cysteine proteineases, and amoebapores are associated with the invasion process. The parasite can cause extraintestinal infection like amoebic liver abscess by evading immune response.

Interactions and regulation (reference wiring, genes placed by orthology):
Key: -> activation, -| inhibition, => induced expression, =| repressed expression, --- binding, -+- dissociation, ..> indirect effect, -/- lost interaction, ... state change.
HSPB1 -| NFKB1/RELA (indirect effect)
GNA11/GNA14/136148660 [GNAQ] -> PLCB1 group (PLCB1, PLCB4, PLCB3, PLCB2) (indirect effect)
PLCB1 group -> PRKCA/PRKCB/PRKCG via Diacylglycerol
GNAS/GNAL/136159457 [GNAS] -> ADCY1 (indirect effect)
IL1B -> IL1R1/IL1R2
IL1R1/IL1R2 -> NFKB1/RELA (indirect effect)
the complex of CD14 + TLR2/TLR4 -> NFKB1/RELA (indirect effect)
ITGB2/ITGAM -> PIK3R1 group (PIK3R1, PIK3R3, PIK3R2, PIK3CD, PIK3CB, PIK3CA)
PIK3R1 group -> Hydrogen peroxide (indirect effect)
PRDX1 -| Hydrogen peroxide

Genes:
PIK3CD (136168397): phosphatidylinositol-4,5-bisphosphate 3-kinase catalytic subunit alpha/beta/delta [K00922; EC 2.7.1.153]
PIK3CB (136173277): phosphatidylinositol-4,5-bisphosphate 3-kinase catalytic subunit alpha/beta/delta [K00922; EC 2.7.1.153]
PIK3CA (136173768): phosphatidylinositol-4,5-bisphosphate 3-kinase catalytic subunit alpha/beta/delta [K00922; EC 2.7.1.153]
ARG1 (136163362): arginase [K01476; EC 3.5.3.1]
ARG2 (136171886): arginase [K01476; EC 3.5.3.1]
CASP3 (136176683): caspase 3 [K02187; EC 3.4.22.56]
NFKB1 (136148014): nuclear factor NF-kappa-B p105 subunit [K02580]
PIK3R1 (136146704): phosphoinositide-3-kinase regulatory subunit alpha/beta/delta [K02649]
PIK3R3 (136152603): phosphoinositide-3-kinase regulatory subunit alpha/beta/delta [K02649]
PIK3R2 (136155561): phosphoinositide-3-kinase regulatory subunit alpha/beta/delta [K02649]
PRKCA (136150080): classical protein kinase C alpha type [K02677; EC 2.7.11.13]
TNF (136151437): tumor necrosis factor superfamily, member 2 [K03156]
C8A (136164154): complement component 8 subunit alpha [K03997]
C8B (136164146): complement component 8 subunit beta [K03998]
C8G (136163059): complement component 8 subunit gamma [K03999]
C9 (136146653): complement component 9 [K04000]
PRKACB (136149744): protein kinase A [K04345; EC 2.7.11.11]
PRKACA (136155647): protein kinase A [K04345; EC 2.7.11.11]
IL1R1 (136164554): interleukin 1 receptor type I [K04386]
IL1R2 (136164559): interleukin 1 receptor type II [K04387]
CD14 (136156191): (RefSeq) monocyte differentiation antigen CD14 [K04391]
HSPB1 (136160774): (RefSeq) heat shock protein beta-1 [K04455]
IL1B (136162876): interleukin 1 beta [K04519]
GNAS (136159455): (RefSeq) guanine nucleotide-binding protein G(s) subunit alpha isoforms XLas isoform X1 [K04632]
136159457: neuroendocrine secretory protein 55 [K04632]
GNAL (136166418): guanine nucleotide-binding protein G(olf) subunit alpha [K04633]
136148660: guanine nucleotide-binding protein G(q) subunit alpha [K04634]
GNA11 (136155883): (RefSeq) guanine nucleotide-binding protein subunit alpha-11 [K04635]
GNA14 (136148661): guanine nucleotide-binding protein subunit alpha-14 isoform X1 [K04636]
IFNG (136166154): interferon gamma [K04687]
RELA (136169741): transcription factor p65 [K04735]
IL6 (136171080): interleukin 6 [K05405]
IL12A (136173428): interleukin 12A [K05406]
IL12B (136168636): interleukin 12B [K05425]
CSF2 (136167061): granulocyte-macrophage colony-stimulating factor [K05427]
IL10 (136168954): interleukin 10 [K05443]
136152685: growth-regulated protein homolog beta-like [K05505]
LAMC1 (136168555): laminin, gamma 1 [K05635]
LAMB1 (136171181): laminin, beta 1 [K05636]
LAMA2 (136165234): laminin, alpha 1/2 [K05637]
LAMA1 (136167653): laminin, alpha 1/2 [K05637]
ACTN4 (136161305): (RefSeq) alpha-actinin-4 isoform X1 [K05699]
ACTN1 (136172389): (RefSeq) alpha-actinin-1 isoform X1 [K05699]
VCL (136159880): (RefSeq) vinculin isoform X1 [K05700]
FN1 (136164936): (RefSeq) fibronectin isoform X1 [K05717]
PTK2 (136144691): focal adhesion kinase 1 [K05725; EC 2.7.10.2]
PLCB1 (136159066): phosphatidylinositol phospholipase C, beta [K05858; EC 3.1.4.11]
PLCB4 (136159067): phosphatidylinositol phospholipase C, beta [K05858; EC 3.1.4.11]
PLCB3 (136169686): phosphatidylinositol phospholipase C, beta [K05858; EC 3.1.4.11]
PLCB2 (136171707): phosphatidylinositol phospholipase C, beta [K05858; EC 3.1.4.11]
COL1A1 (136150066): collagen type I alpha [K06236]
COL1A2 (136171099): collagen type I alpha [K06236]
COL4A2 (136144348): (RefSeq) collagen alpha-2(IV) chain [K06237]
COL4A1 (136144349): (RefSeq) collagen alpha-1(IV) chain [K06237]
COL4A5 (136153543): (RefSeq) collagen alpha-5(IV) chain isoform X1 [K06237]
COL4A6 (136154739): (RefSeq) collagen alpha-6(IV) chain [K06237]
COL4A4 (136164859): (RefSeq) collagen alpha-4(IV) chain isoform X1 [K06237]
COL4A3 (136164861): (RefSeq) collagen alpha-3(IV) chain isoform X1 [K06237]
LAMA5 (136159437): laminin, alpha 3/5 [K06240]
LAMA3 (136166319): laminin, alpha 3/5 [K06240]
LAMA4 (136150914): laminin, alpha 4 [K06241]
LAMB3 (136168612): laminin, beta 3 [K06244]
LAMB4 (136170307): laminin, beta 4 [K06245]
LAMC2 (136169190): laminin, gamma 2 [K06246]
LAMC3 (136163692): laminin, gamma 3 [K06247]
136143870: antigen-presenting glycoprotein CD1d-like isoform X1 [K06448]
136161218: T-cell surface glycoprotein CD1e, membrane-associated-like [K06448]
136161221: T-cell surface glycoprotein CD1b-3 [K06448]
ITGAM (136160705): (RefSeq) integrin alpha-M [K06461]
ITGB2 (136173078): (RefSeq) integrin beta-2 [K06464]
RAB5A (136173361): (RefSeq) ras-related protein Rab-5A [K07887]
RAB5B (136167357): (RefSeq) ras-related protein Rab-5B [K07888]
RAB5C (136149586): (RefSeq) ras-related protein Rab-5C [K07889]
RAB7A (136166963): (RefSeq) ras-related protein Rab-7a [K07897; EC 3.6.5.2]
RAB7B (136168950): Ras-related protein Rab-7B [K07898]
ADCY1 (136170758): adenylate cyclase 1 [K08041; EC 4.6.1.1]
CXCL8 (136152981): interleukin 8 [K10030]
TLR2 (136145957): (RefSeq) toll-like receptor 2 [K10159]
TLR4 (136176610): toll-like receptor 4 [K10160]
MUC2 (136168904): mucin-2 [K10955]
NOS2 (136149257): nitric-oxide synthase, inducible [K13241; EC 1.14.13.39]
PRDX1 (136152792): (RefSeq) peroxiredoxin-1 isoform X1 [K13279; EC 1.11.1.24]
TGFB1 (136161363): transforming growth factor beta-1 [K13375]
TGFB2 (136169988): transforming growth factor beta-2 [K13376]
TGFB3 (136171685): transforming growth factor beta-3 [K13377]
136151671: serpin B6-like isoform X1 [K13963]
SERPINB13 (136167691): serpin B13 isoform X1 [K13963]
PRKCB (136157384): classical protein kinase C beta type [K19662; EC 2.7.11.13]
PRKCG (136158932): classical protein kinase C gamma type [K19663; EC 2.7.11.13]
COL3A1 (136165458): collagen type III alpha [K19720]
